CTP biosynthesis via de novo pathway in Natronobacterium texcoconense

Class: Pyrimidine metabolism. Proteins placed by automatic annotation (unreviewed entries).

Sub-pathway: UDP from UMP (UMPK route)
Step 1 of 1: UMP kinase (EC 2.7.4.22). Genes: pyrH (SAMN04489842_3664, A0A1H1INM5)
  UMP + ATP = UDP + ADP [RHEA:24400]

Sub-pathway: CTP from UDP
Step 2 of 2: CTP synthase (glutamine hydrolyzing) (EC 6.3.4.2). Genes: pyrG (SAMN04489842_0414, A0A1H0ZSV2)
  UTP + L-glutamine + ATP + H2O = CTP + L-glutamate + ADP + phosphate + 2 H(+) [RHEA:26426]
  UTP + NH4(+) + ATP = CTP + ADP + phosphate + 2 H(+) [RHEA:16597]
  L-glutamine + H2O = L-glutamate + NH4(+) [RHEA:15889]
